Organism: Triticum urartu

Inferred computationally, by protein orthology, from the curated rice pathway; names of forms and residue numbers follow that pathway's proteins.

Steps:

Step 1. Glutathione-disulfide reductase
GSSG + NADPH + H+ => 2 GSH + NADP+
Compartment: cytosol
Catalyst: LOC125515398, glutathione-disulfide reductase (NADPH) activity (EC 1.8.1.7)
Where:
  GSSG = glutathione disulfide(2-)
  GSH = glutathionate(1-)
Follows, from another pathway: glutathione peroxidase
Leads on, in another pathway, to: glutathione peroxidase

Genes (1): LOC125515398

Name of the pathway: Glutathione redox reactions II
Plant Reactome R-TUR-1119298

Parent pathway: Cofactor biosyntheses